Pentose and glucuronate interconversion in Agrobacterium tomkonis CFBP 6623

Class: Carbohydrate metabolism. Proteins placed by automatic annotation (unreviewed entries).

Member: mannonate dehydratase (EC 4.2.1.8). Genes: uxuA (AGR3A_Lc160142, A0A1S7RZE3), uxuA (AGR3A_Lc60025, A0A1S7S5G2)
  D-mannonate = 2-dehydro-3-deoxy-D-gluconate + H2O [RHEA:20097]
